Biotin biosynthesis in Mycoavidus cysteinexigens B1EB

Genome GCF_003966915.1 (Betaproteobacteria); 6 of 8 orthologous groups present.

- UbiE, Ubiquinone/menaquinone biosynthesis C-methylase UbiE/MenG (COG2226): MCB1EB_RS03980 (WP_045362810.1, 246 aa), MCB1EB_RS07020 (WP_197721971.1, 255 aa), MCB1EB_RS10615 (WP_026921518.1, 256 aa), MCB1EB_RS10915 (WP_045364308.1, 333 aa)
- BioF, 7-keto-8-aminopelargonate synthetase (COG0156; EC 2.3.1.47): MCB1EB_RS00250 (WP_045363863.1, 398 aa)
- BioA, Adenosylmethionine-8-amino-7-oxononanoate aminotransferase (COG0161; EC 2.6.1.62): MCB1EB_RS00255 (WP_045363860.1, 466 aa)
- BioD, Dethiobiotin synthetase (COG0132; EC 6.3.3.3): MCB1EB_RS00245 (WP_045363866.1, 238 aa)
- BioB, Biotin synthase (COG0502; EC 2.8.1.6): MCB1EB_RS00240 (WP_026921740.1, 342 aa)
- BirA2, Biotin-protein ligase (COG0340; EC 6.3.4.15): MCB1EB_RS11505 (WP_045364114.1, 282 aa)
Not found in this genome: CypX (COG2124), BioW (COG1424)
